Organism: Metamycoplasma alkalescens 14918. Proteins placed by automatic annotation (unreviewed entries).

Sub-pathway: AMP from ADP
Step 1 of 1: adenylate kinase (EC 2.7.4.3). Genes: adk (MALK_1710, N9SRV7)
  AMP + ATP = 2 ADP [RHEA:12973]

Sub-pathway: AMP from adenine
Step 1 of 1: adenine phosphoribosyltransferase (EC 2.4.2.7). Genes: apt (MALK_4720, N9SQX9)
  AMP + diphosphate = 5-phospho-alpha-D-ribose 1-diphosphate + adenine [RHEA:16609]

Pathway: AMP biosynthesis via salvage pathway (purine metabolism) in Metamycoplasma alkalescens 14918.
